A KEGG organism pathway
Organism: Corynebacterium resistens (Prokaryotes > Bacteria > Actinomycetota > Corynebacterium)
Genes are placed on KEGG's reference pathway by orthology. The organism may not use every step.

## Genes
* pcrA (CRES_1686): ATP-dependent DNA helicase [K03657; EC 5.6.2.4]
* CRES_1698: ATP-dependent DNA helicase [K03657; EC 5.6.2.4]
* CRES_1700: ATP-dependent DNA helicase [K03657; EC 5.6.2.4]
* xseA (CRES_1586): exodeoxyribonuclease VII large subunit [K03601; EC 3.1.11.6]
* xseB (CRES_1587): exodeoxyribonuclease VII small subunit [K03602; EC 3.1.11.6]
* ssb1 (CRES_2134): Single-stranded DNA-binding protein [K03111]
* dnaE (CRES_0815): DNA polymerase III subunit alpha [K02337; EC 2.7.7.7]
* dnaN (CRES_0002): DNA polymerase III, beta subunit [K02338; EC 2.7.7.7]
* dnaX (CRES_2065): DNA polymerase III subunit gamma/tau [K02343; EC 2.7.7.7]
* holA (CRES_0653): DNA polymerase III subunit delta [K02340; EC 2.7.7.7]
* holB (CRES_2006): DNA polymerase III subunit delta [K02341; EC 2.7.7.7]
* CRES_0765: hypothetical protein [K02342; EC 2.7.7.7]
* CRES_0823: hypothetical protein [K02342; EC 2.7.7.7]
* dnaQ2 (CRES_1360): DNA polymerase III subunit epsilon [K02342; EC 2.7.7.7]
* CRES_1390: hypothetical protein [K02342; EC 2.7.7.7]
* dnaQ (CRES_2059): DNA polymerase III subunit epsilon [K02342; EC 2.7.7.7]
* ligA (CRES_1395): DNA ligase [K01972; EC 6.5.1.2]

The pathway described above: Mismatch repair - Corynebacterium resistens
KEGG pathway crd03430
Class: Genetic Information Processing > Replication and repair

DNA mismatch repair (MMR) is a highly conserved biological pathway that plays a key role in maintaining genomic stability. MMR corrects DNA mismatches generated during DNA replication, thereby preventing mutations from becoming permanent in dividing cells. MMR also suppresses homologous recombination and was recently shown to play a role in DNA damage signaling. Defects in MMR are associated with genome-wide instability, predisposition to certain types of cancer including HNPCC, resistance to certain chemotherapeutic agents, and abnormalities in meiosis and sterility in mammalian systems. The Escherichia coli MMR pathway has been extensively studied and is well characterized. In E. coli, the mismatch-activated MutS-MutL-ATP complex licenses MutH to incise the nearest unmethylated GATC sequence. UvrD and an exonuclease generate a gap. This gap is filled by pol III and DNA ligase. The GATC sites are then methylated by Dam. Several human MMR proteins have been identified based on their homology to E. coli MMR proteins. These include human homologs of MutS and MutL. Although E. coli MutS and MutL proteins are homodimers, human MutS and MutL homologs are heterodimers. The role of hemimethylated dGATC sites as a signal for strand discrimination is not conserved from E. coli to human. Human MMR is presumed to be nick-directed in vivo, and is thought to discriminate daughter and template strands using a strand-specific nick.
